2-deoxy-D-ribose 1-phosphate degradation in Tenebrionibacter intestinalis

Class: Carbohydrate degradation. Proteins placed by automatic annotation (unreviewed entries).

Sub-pathway: D-glyceraldehyde 3-phosphate and acetaldehyde from 2-deoxy-alpha-D-ribose 1-phosphate
Step 2 of 2: deoxyribose-phosphate aldolase (EC 4.1.2.4). Genes: deoC (JJB97_10050, A0A8K0XXS3)
  2-deoxy-D-ribose 5-phosphate = D-glyceraldehyde 3-phosphate + acetaldehyde [RHEA:12821]
